Organism: Streptomonospora litoralis. Proteins placed by automatic annotation (unreviewed entries).

Sub-pathway: L-histidine from 5-phospho-alpha-D-ribose 1-diphosphate
Step 1 of 9: ATP phosphoribosyltransferase (EC 2.4.2.17). Genes: hisG (EKD16_01030, A0A4P6PVC5)
  1-(5-phospho-beta-D-ribosyl)-ATP + diphosphate = 5-phospho-alpha-D-ribose 1-diphosphate + ATP [RHEA:18473]
Step 2 of 9: phosphoribosyl-ATP diphosphatase (EC 3.6.1.31). Genes: hisE (EKD16_01025, A0A4V0ZJ27)
  1-(5-phospho-beta-D-ribosyl)-ATP + H2O = 1-(5-phospho-beta-D-ribosyl)-5'-AMP + diphosphate + H(+) [RHEA:22828]
Step 3 of 9: phosphoribosyl-AMP cyclohydrolase (EC 3.5.4.19); phosphoribosyl-ATP diphosphatase (EC 3.6.1.31). Genes: hisI (EKD16_10765, A0A4P6Q4Q1)
  1-(5-phospho-beta-D-ribosyl)-5'-AMP + H2O = 1-(5-phospho-beta-D-ribosyl)-5-[(5-phospho-beta-D-ribosylamino)methylideneamino]imidazole-4-carboxamide [RHEA:20049]
  1-(5-phospho-beta-D-ribosyl)-ATP + H2O = 1-(5-phospho-beta-D-ribosyl)-5'-AMP + diphosphate + H(+) [RHEA:22828]
Step 4 of 9: 1-(5-phosphoribosyl)-5-[(5-phosphoribosylamino)methylideneamino]imidazole-4-carboxamide isomerase (EC 5.3.1.16). Genes: priA2 (EKD16_10730, A0A4V0ZJL8)
  1-(5-phospho-beta-D-ribosyl)-5-[(5-phospho-beta-D-ribosylamino)methylideneamino]imidazole-4-carboxamide = 5-[(5-phospho-1-deoxy-D-ribulos-1-ylimino)methylamino]-1-(5-phospho-beta-D-ribosyl)imidazole-4-carboxamide [RHEA:15469]
Step 5 of 9: imidazole glycerol-phosphate synthase (EC 4.3.2.10). Genes: hisF (EKD16_10735, A0A4P6Q0H8)
  5-[(5-phospho-1-deoxy-D-ribulos-1-ylimino)methylamino]-1-(5-phospho-beta-D-ribosyl)imidazole-4-carboxamide + L-glutamine = D-erythro-1-(imidazol-4-yl)glycerol 3-phosphate + 5-amino-1-(5-phospho-beta-D-ribosyl)imidazole-4-carboxamide + L-glutamate + H(+) [RHEA:24793]
Step 5 of 9: imidazole glycerol-phosphate synthase (EC 4.3.2.10); glutaminase (EC 3.5.1.2). Genes: hisH (EKD16_10725, A0A4P6Q3S1)
  5-[(5-phospho-1-deoxy-D-ribulos-1-ylimino)methylamino]-1-(5-phospho-beta-D-ribosyl)imidazole-4-carboxamide + L-glutamine = D-erythro-1-(imidazol-4-yl)glycerol 3-phosphate + 5-amino-1-(5-phospho-beta-D-ribosyl)imidazole-4-carboxamide + L-glutamate + H(+) [RHEA:24793]
  L-glutamine + H2O = L-glutamate + NH4(+) [RHEA:15889]
Step 6 of 9: imidazoleglycerol-phosphate dehydratase (EC 4.2.1.19). Genes: hisB (EKD16_10715, A0A4P6Q4P5)
  D-erythro-1-(imidazol-4-yl)glycerol 3-phosphate = 3-(imidazol-4-yl)-2-oxopropyl phosphate + H2O [RHEA:11040]
Step 7 of 9: histidinol-phosphate transaminase (EC 2.6.1.9). Genes: hisC (EKD16_10710, A0A4P6Q076)
  L-histidinol phosphate + 2-oxoglutarate = 3-(imidazol-4-yl)-2-oxopropyl phosphate + L-glutamate [RHEA:23744]
Step 8 of 9: histidinol-phosphatase (EC 3.1.3.15). Genes: hisN (EKD16_04250, A0A4P6PWU7)
  L-histidinol phosphate + H2O = L-histidinol + phosphate [RHEA:14465]
Step 9 of 9: histidinol dehydrogenase (EC 1.1.1.23). Genes: hisD (EKD16_10705, A0A4P6Q598)
  L-histidinol + 2 NAD(+) + H2O = L-histidine + 2 NADH + 3 H(+) [RHEA:20641]

Pathway: L-histidine biosynthesis (amino-acid biosynthesis) in Streptomonospora litoralis.
